Nucleotide excision repair - Roseicyclus elongatus
KEGG pathway red03420
Organism: Roseicyclus elongatus (Prokaryotes > Bacteria > Alphaproteobacteria > Roseicyclus)
Genes are placed on KEGG's reference pathway by orthology. The organism may not use every step.
Class: Genetic Information Processing > Replication and repair

Nucleotide excision repair (NER) is a mechanism to recognize and repair bulky DNA damage caused by compounds, environmental carcinogens, and exposure to UV-light. In humans hereditary defects in the NER pathway are linked to at least three diseases: xeroderma pigmentosum (XP), Cockayne syndrome (CS), and trichothiodystrophy (TTD). The repair of damaged DNA involves at least 30 polypeptides within two different sub-pathways of NER known as transcription-coupled repair (TCR-NER) and global genome repair (GGR-NER). TCR refers to the expedited repair of lesions located in the actively transcribed strand of genes by RNA polymerase II (RNAP II). In GGR-NER the first step of damage recognition involves XPC-hHR23B complex together with XPE complex (in prokaryotes, uvrAB complex). The following steps of GGR-NER and TCR-NER are similar.

Genes:
* roselon_02953: Transcription-repair coupling factor [K03723; EC 5.6.2.4]
* roselon_02608: Excinuclease ABC subunit A [K03701]
* roselon_03458: ATP-dependent DNA helicase UvrD/PcrA [K03657; EC 5.6.2.4]
* roselon_03517: ATP-dependent DNA helicase pcrA [K03657; EC 5.6.2.4]
* roselon_02467: DNA polymerase I [K02335; EC 2.7.7.7]
* roselon_02642: DNA ligase [K01972; EC 6.5.1.2]
